A KEGG organism pathway
Organism: Bartonella grahamii (Prokaryotes > Bacteria > Alphaproteobacteria > Bartonella)
The steps and any description are KEGG's general ones. This genome's genes are matched to them by orthology.

## Reaction sequence 1
1. L-Glutamate => L-Glutamyl 5-phosphate. ATP + L-Glutamate <=> ADP + L-Glutamyl 5-phosphate (R00239, EC 2.7.2.11). Catalysed by glutamate 5-kinase: proB (Bgr_01660).
2. L-Glutamyl 5-phosphate => L-Glutamate 5-semialdehyde. L-Glutamate 5-semialdehyde + Orthophosphate + NADP+ <=> L-Glutamyl 5-phosphate + NADPH + H+ (R03313, EC 1.2.1.41). Catalysed by glutamate-5-semialdehyde dehydrogenase: proA (Bgr_01670).
3. L-Glutamate 5-semialdehyde <=> (S)-1-Pyrroline-5-carboxylate. L-Glutamate 5-semialdehyde <=> (S)-1-Pyrroline-5-carboxylate + H2O (R03314). Non-enzymatic.
4. (S)-1-Pyrroline-5-carboxylate <=> L-Proline. L-Proline + NADP+ <=> (S)-1-Pyrroline-5-carboxylate + NADPH + H+ (R01251, EC 1.5.1.2). Catalysed by pyrroline-5-carboxylate reductase: proC (Bgr_09420).

## Further reactions
N4-Acetylaminobutanal => 4-Acetamidobutanoate. N4-Acetylaminobutanal + NAD+ + H2O <=> 4-Acetamidobutanoate + NADH + H+ (R05050, EC 1.2.1.3). Catalysed by aldehyde dehydrogenase (NAD+): aldA (Bgr_03900).
gamma-L-Glutamylputrescine => gamma-Glutamyl-gamma-aminobutyraldehyde. gamma-L-Glutamylputrescine + H2O + Oxygen <=> gamma-Glutamyl-gamma-aminobutyraldehyde + Ammonia + Hydrogen peroxide (R07415, EC 1.4.3.-). Catalysed by gamma-glutamylputrescine oxidase: Bgr_04200.
(S)-1-Pyrroline-5-carboxylate <=> L-Proline. L-Proline + NAD+ <=> (S)-1-Pyrroline-5-carboxylate + NADH + H+ (R01248, EC 1.5.1.2). Catalysed by pyrroline-5-carboxylate reductase: proC.
L-Ornithine => Putrescine. L-Ornithine <=> Putrescine + CO2 (R00670, EC 4.1.1.17). Catalysed by ornithine decarboxylase: Bgr_15560.
4-Aminobutyraldehyde => 4-Aminobutanoate. 4-Aminobutyraldehyde + NADP+ + H2O <=> 4-Aminobutanoate + NADPH + H+ (R01986, EC 1.2.1.3). Catalysed by aldehyde dehydrogenase (NAD+): aldA.
4-Aminobutyraldehyde => 4-Aminobutanoate. 4-Aminobutyraldehyde + NAD+ + H2O <=> 4-Aminobutanoate + NADH + H+ (R02549, EC 1.2.1.3). Catalysed by aldehyde dehydrogenase (NAD+): aldA.
Carboxyspermidine => Spermidine. Carboxyspermidine <=> Spermidine + CO2 (R09081, EC 4.1.1.96). Catalysed by carboxynorspermidine decarboxylase: nspC (Bgr_20080).
Creatinine <=> Creatine. Creatinine + H2O <=> Creatine (R01884, EC 3.5.2.10). Catalysed by creatinine amidohydrolase: Bgr_16000.
L-1-Pyrroline-3-hydroxy-5-carboxylate => Hydroxyproline. Hydroxyproline + NAD+ <=> L-1-Pyrroline-3-hydroxy-5-carboxylate + NADH + H+ (R03291, EC 1.5.1.2). Catalysed by pyrroline-5-carboxylate reductase: proC.
L-1-Pyrroline-3-hydroxy-5-carboxylate => Hydroxyproline. Hydroxyproline + NADP+ <=> L-1-Pyrroline-3-hydroxy-5-carboxylate + NADPH + H+ (R03293, EC 1.5.1.2). Catalysed by pyrroline-5-carboxylate reductase: proC.
L-erythro-4-Hydroxyglutamate => (4R)-4-Hydroxy-2-oxoglutarate. L-erythro-4-Hydroxyglutamate + 2-Oxoglutarate <=> (4R)-4-Hydroxy-2-oxoglutarate + L-Glutamate (R05052, EC 2.6.1.1). Catalysed by aspartate aminotransferase: aatA (Bgr_05590).
Carboxynorspermidine => Norspermidine. Carboxynorspermidine <=> Norspermidine + CO2 (R09082, EC 4.1.1.96). Catalysed by carboxynorspermidine decarboxylase: nspC.

The pathway described above: Arginine and proline metabolism - Bartonella grahamii
KEGG pathway bgr00330
Class: Metabolism > Amino acid metabolism

## Modules complete in this genome
Proline biosynthesis, glutamate => proline (M00015)
